Organism: Desulfosarcina alkanivorans. Proteins placed by automatic annotation (unreviewed entries).

Sub-pathway: (S)-tetrahydrodipicolinate from L-aspartate
Step 1 of 4: aspartate kinase (EC 2.7.2.4). Genes: DSCA_14920 (A0A5K7YDJ6), DSCA_08830 (A0A5K7YE73), ask (DSCA_58430, A0A5K7YV73)
  L-aspartate + ATP = 4-phospho-L-aspartate + ADP [RHEA:23776]
Step 2 of 4: aspartate-semialdehyde dehydrogenase (EC 1.2.1.11). Genes: asd (DSCA_27100, A0A5K7YKS8)
  L-aspartate 4-semialdehyde + phosphate + NADP(+) = 4-phospho-L-aspartate + NADPH + H(+) [RHEA:24284]
Step 3 of 4: 4-hydroxy-tetrahydrodipicolinate synthase (EC 4.3.3.7). Genes: dapA (DSCA_41790, A0A5K7YQS7)
  L-aspartate 4-semialdehyde + pyruvate = (2S,4S)-4-hydroxy-2,3,4,5-tetrahydrodipicolinate + H2O + H(+) [RHEA:34171]

Sub-pathway: LL-2,6-diaminopimelate from (S)-tetrahydrodipicolinate (aminotransferase route)
Step 1 of 1: LL-diaminopimelate aminotransferase (EC 2.6.1.83). Genes: DSCA_64090 (A0A5K7YWQ3)
  (2S,6S)-2,6-diaminopimelate + 2-oxoglutarate = (S)-2,3,4,5-tetrahydrodipicolinate + L-glutamate + H2O + H(+) [RHEA:23988]

Sub-pathway: DL-2,6-diaminopimelate from LL-2,6-diaminopimelate
Step 1 of 1: diaminopimelate epimerase (EC 5.1.1.7). Genes: dapF (DSCA_00940, A0A5K7YIC3)
  (2S,6S)-2,6-diaminopimelate = meso-2,6-diaminopimelate [RHEA:15393]

Sub-pathway: L-lysine from DL-2,6-diaminopimelate
Step 1 of 1: diaminopimelate decarboxylase (EC 4.1.1.20). Genes: lysA-1 (DSCA_40070, A0A5K7YZP1)
  meso-2,6-diaminopimelate + H(+) = L-lysine + CO2 [RHEA:15101]

Pathway: L-lysine biosynthesis via DAP pathway (amino-acid biosynthesis) in Desulfosarcina alkanivorans.
